Organism: Algorimicrobium algoritergicola. Proteins placed by automatic annotation (unreviewed entries).

Sub-pathway: L-valine from pyruvate
Step 1 of 4: acetolactate synthase (EC 2.2.1.6). Genes: ilvN (ES675_00805, A0A5D0QZN6), ilvB (ES675_00800, A0A5D0R0U1)
  2 pyruvate + H(+) = (2S)-2-acetolactate + CO2 [RHEA:25249]
Step 3 of 4: dihydroxy-acid dehydratase (EC 4.2.1.9). Genes: ilvD (ES675_00795, A0A5D0R1Y0)
  (2R)-2,3-dihydroxy-3-methylbutanoate = 3-methyl-2-oxobutanoate + H2O [RHEA:24809]
  (2R,3R)-2,3-dihydroxy-3-methylpentanoate = (S)-3-methyl-2-oxopentanoate + H2O [RHEA:27694]
Step 4 of 4: branched-chain-amino-acid transaminase (EC 2.6.1.42). Genes: ES675_12745 (A0A5D0QS99)
  L-leucine + 2-oxoglutarate = 4-methyl-2-oxopentanoate + L-glutamate [RHEA:18321]
  L-isoleucine + 2-oxoglutarate = (S)-3-methyl-2-oxopentanoate + L-glutamate [RHEA:24801]
  L-valine + 2-oxoglutarate = 3-methyl-2-oxobutanoate + L-glutamate [RHEA:24813]
Step 4 of 4: branched-chain-amino-acid transaminase (EC 2.6.1.42). Genes: ilvE (ES675_00790, A0A5D0QZQ2)
  L-isoleucine + 2-oxoglutarate = (S)-3-methyl-2-oxopentanoate + L-glutamate [RHEA:24801]
  L-leucine + 2-oxoglutarate = 4-methyl-2-oxopentanoate + L-glutamate [RHEA:18321]
  L-valine + 2-oxoglutarate = 3-methyl-2-oxobutanoate + L-glutamate [RHEA:24813]

Not placed at a step:
Other members. Genes: ilvC (ES675_00810, A0A5D0R1I8)

Pathway: L-valine biosynthesis (amino-acid biosynthesis) in Algorimicrobium algoritergicola.
